A KEGG organism pathway
Organism: Streptomyces bathyalis (Prokaryotes > Bacteria > Actinomycetota > Streptomyces)
Projected from a reference pathway through KEGG orthologs, so not all of it need apply to this organism.

## Reactions
* di-trans,poly-cis-Undecaprenyl diphosphate => di-trans,poly-cis-Undecaprenyl phosphate. di-trans,poly-cis-Undecaprenyl diphosphate + H2O <=> di-trans,poly-cis-Undecaprenyl phosphate + Orthophosphate (R05627, EC 3.6.1.27). Catalysed by undecaprenyl-diphosphatase: G4Z16_30855; undecaprenyl-diphosphatase: G4Z16_18205.
* UDP-N-acetyl-D-glucosamine + di-trans,poly-cis-Undecaprenyl phosphate => N-Acetyl-alpha-D-glucosaminyl-diphospho-ditrans,octacis-undecaprenol. UDP-N-acetyl-D-glucosamine + di-trans,poly-cis-Undecaprenyl phosphate <=> N-Acetyl-alpha-D-glucosaminyl-diphospho-ditrans,octacis-undecaprenol + UMP (R12859, EC 2.7.8.33). Catalysed by UDP-GlcNAc:undecaprenyl-phosphate/decaprenyl-phosphate GlcNAc-1-phosphate transferase: G4Z16_02360.

Name of this pathway: Teichoic acid biosynthesis - Streptomyces bathyalis
KEGG pathway sbat00552
Class: Metabolism > Glycan biosynthesis and metabolism

Teichoic acids (TAs) are a class of cell surface glycopolymers found in the cell wall of Gram-positive bacteria. They are anionic polymers consisting of glycerol phosphate (GroP) or ribitol phosphate (RboP) repeat units linked by phosphodiester bonds. There are two types of teichoic acids: wall teichoic acid (WTA), which is attached to peptidoglycan by a disaccharide linkage unit, and lipoteichoic acid (LTA), which is attached to the plasma membrane by the Glc-DAG anchor. The repat units of both WTA and LTA may further be modified by glycosyl residues and/or D-alanine esters, generating structural variations.
